A KEGG organism pathway
Organism: Helianthus annuus (common sunflower) (Eukaryotes > Plants > Eudicots > Daisy family)
Projected from a reference pathway through KEGG orthologs, so not all of it need apply to this organism.

## Interactions and regulation (reference wiring, genes placed by orthology)
The complex of 110922010 [PHYB] + 110885065 [PIF3]/110915563 [PIF3] induces expression of 110879133 [LHY] group (110879133 [LHY], 110879135 [LHY], 110912436 [LHY], 110912437 [LHY]).
110879133 [LHY] group represses expression of 110917737 [TOC1] and 110904447 [TCP21]/110926353 [TCP21].
110917737 [TOC1] inhibits 110904447 [TCP21]/110926353 [TCP21].
110885065 [PIF3]/110915563 [PIF3] binds 110922010 [PHYB].
110921032 [ELF3]/110943034 [ELF3] inhibits 110922010 [PHYB].
110922010 [PHYB] changes state to 110922010 [PHYB].
110910090 [PRR7] represses expression of 110879133 [LHY] group.
110872992 [PRR5] represses expression of 110879133 [LHY] group.
110865835 [PHYA]/110917111 [PHYA]/118491371 [PHYA] changes state to 110865835 [PHYA]/110917111 [PHYA]/118491371 [PHYA].
110885065 [PIF3]/110915563 [PIF3] binds 110865835 [PHYA]/110917111 [PHYA]/118491371 [PHYA].
110936924 [CRY1]/110930871 [CRY2] inhibits the complex of 110878205 [RFWD2] group (110878205 [RFWD2], 110885988 [RFWD2], 110910857 [RFWD2], 110915049 [RFWD2]) + 110921032 [ELF3]/110943034 [ELF3] and the complex of 110878205 [RFWD2] group + 110930367 [SPA1_2].
The complex of 110878205 [RFWD2] group + 110930367 [SPA1_2] inhibits 110898577 [HY5]/110923683 [HY5] by ubiquitination.
110903848 [CO] induces expression of 110865872 [FT].
110935219 [PAP1] induces expression of 110878832 [CHS] group (110878832 [CHS], 110879458 [CHS], 110889408 [CHS], 110889411 [CHS], 110889412 [CHS], 110895361 [CHS], 110908960 [CHS], 110908971 [CHS], 110916566 [CHS], 110936358 [CHS], 110937084 [CHS], 110937085 [CHS]).

## Genes
110878832: chalcone synthase 3 [K00660; EC 2.3.1.74]
110879458: chalcone synthase isoform X1 [K00660; EC 2.3.1.74]
110889408: 2-pyrone synthase [K00660; EC 2.3.1.74]
110889411: chalcone synthase [K00660; EC 2.3.1.74]
110889412: chalcone synthase [K00660; EC 2.3.1.74]
110895361: chalcone synthase [K00660; EC 2.3.1.74]
110908960: chalcone synthase [K00660; EC 2.3.1.74]
110908971: chalcone synthase [K00660; EC 2.3.1.74]
110916566: chalcone synthase 6-4 isoform X1 [K00660; EC 2.3.1.74]
110936358: chalcone synthase [K00660; EC 2.3.1.74]
110937084: chalcone synthase 2 [K00660; EC 2.3.1.74]
110937085: chalcone synthase 2 [K00660; EC 2.3.1.74]
110869049: casein kinase II subunit alpha-2 isoform X1 [K03097; EC 2.7.11.1]
110875695: casein kinase II subunit alpha-1 [K03097; EC 2.7.11.1]
110903987: casein kinase II subunit alpha [K03097; EC 2.7.11.1]
110909040: casein kinase II subunit alpha-2 [K03097; EC 2.7.11.1]
110864520: casein kinase II subunit beta-1 [K03115]
110864629: casein kinase II subunit beta-1 [K03115]
110875811: putative casein kinase II subunit beta-4 isoform X1 [K03115]
110890826: casein kinase II subunit beta-1 isoform X1 [K03115]
110918682: putative casein kinase II subunit beta-4 isoform X1 [K03115]
110920793: casein kinase II subunit beta-1 [K03115]
110878205: WD repeat-containing protein RUP2 [K10143; EC 2.3.2.27]
110885988: E3 ubiquitin-protein ligase COP1 isoform X1 [K10143; EC 2.3.2.27]
110910857: WD repeat-containing protein RUP2 [K10143; EC 2.3.2.27]
110915049: E3 ubiquitin-protein ligase COP1 [K10143; EC 2.3.2.27]
110936924: cryptochrome-1 [K12118]
110930871: cryptochrome 2 [K12119]
110865835: phytochrome A1 [K12120]
110917111: phytochrome A1 [K12120]
118491371: phytochrome A1-like [K12120]
110922010: phytochrome B [K12121]
110921032: ELF3-like protein 2 [K12125]
110943034: protein HEADING DATE 3B [K12125]
110885065: transcription factor PIF3 isoform X1 [K12126]
110915563: transcription factor PIF3 isoform X3 [K12126]
110917737: two-component response regulator-like APRR1 isoform X1 [K12127]
110910090: two-component response regulator-like APRR3 isoform X1 [K12129]
110872992: pseudo-response regulator 5 [K12130]
110879133: protein LHY isoform X1 [K12133]
110879135: protein LHY [K12133]
110912436: protein LHY isoform X1 [K12133]
110912437: protein LHY [K12133]
110903848: zinc finger protein CONSTANS [K12135]
110935219: transcription factor MYB90 [K16166]
110904447: transcription factor TCP7 [K16221]
110926353: transcription factor TCP7 [K16221]
110865872: protein HEADING DATE 3A [K16223]
110930367: protein SPA1-RELATED 2 isoform X1 [K16240]
110898577: transcription factor HY5 isoform X1 [K16241]
110923683: transcription factor HY5 [K16241]

Name of this pathway: Circadian rhythm - plant - Helianthus annuus (common sunflower)
KEGG pathway han04712
Class: Organismal Systems > Environmental adaptation

The circadian system is an endogenous rhythm with the period of about 24 hours to provide temporal organization of biological activity. In Arabidopsis the circadian oscillator at the core of this system is composed of the interlocked feedback loop formed by the major transcriptional factors CCA1 (circadian clock associated), LHY (late elongated hypocotyl) and TOC1 (timing of cab), a pseudo response regulator (PRR). The morning-expressed CCA1/LHY Myb transcription factors suppress TOC1 expression by binding to its promoter. Moreover, CCA1/LHY activates the expression of PRR7/9 in the morning and then PRR7/9 repress the transcription of CCA1/LHY during the rest of the day. By contrast, the evening-expressed TOC1 activates the expression of CCA1/LHY.
